Organism: Janibacter melonis. Proteins placed by automatic annotation (unreviewed entries).

Member: assimilatory sulfite reductase (ferredoxin) (EC 1.8.7.1). Genes: AWH69_07460 (A0A176QDZ1)
  hydrogen sulfide + 6 oxidized [2Fe-2S]-[ferredoxin] + 3 H2O = sulfite + 6 reduced [2Fe-2S]-[ferredoxin] + 7 H(+) [RHEA:23132]

Pathway: nitrate reduction (assimilation) (nitrogen metabolism) in Janibacter melonis.
